Fatty acid biosynthesis in Trogon melanurus

Class: Lipid metabolism. Proteins placed by automatic annotation (unreviewed entries).

Member: 3-hydroxyacyl-[acyl-carrier-protein] dehydratase (EC 4.2.1.59); 3-oxoacyl-[acyl-carrier-protein] reductase (EC 1.1.1.100); beta-ketoacyl-[acyl-carrier-protein] synthase I (EC 2.3.1.41); [acyl-carrier-protein] S-malonyltransferase (EC 2.3.1.39); enoyl-[acyl-carrier-protein] reductase (NADPH, Re-specific) (EC 1.3.1.39); enoyl-[acyl-carrier-protein] reductase (EC 1.3.1.104); oleoyl-[acyl-carrier-protein] hydrolase (EC 3.1.2.14); [acyl-carrier-protein] S-acetyltransferase (EC 2.3.1.38). Genes: Fasn (TROMEL_R14897, A0A7L0EIK8)
  a (3R)-hydroxyacyl-[ACP] = a (2E)-enoyl-[ACP] + H2O [RHEA:13097]
  (3R)-hydroxydecanoyl-[ACP] = (2E)-decenoyl-[ACP] + H2O [RHEA:41860]
  a (3R)-hydroxyacyl-[ACP] + NADP(+) = a 3-oxoacyl-[ACP] + NADPH + H(+) [RHEA:17397]
  a fatty acyl-[ACP] + malonyl-[ACP] + H(+) = a 3-oxoacyl-[ACP] + holo-[ACP] + CO2 [RHEA:22836]
  holo-[ACP] + malonyl-CoA = malonyl-[ACP] + CoA [RHEA:41792]
  hexanoyl-[ACP] + malonyl-[ACP] + H(+) = 3-oxooctanoyl-[ACP] + holo-[ACP] + CO2 [RHEA:41836]
  decanoyl-[ACP] + malonyl-[ACP] + H(+) = 3-oxododecanoyl-[ACP] + holo-[ACP] + CO2 [RHEA:41868]
  tetradecanoyl-[ACP] + malonyl-[ACP] + H(+) = 3-oxohexadecanoyl-[ACP] + holo-[ACP] + CO2 [RHEA:41900]
  dodecanoyl-[ACP] + malonyl-[ACP] + H(+) = 3-oxotetradecanoyl-[ACP] + holo-[ACP] + CO2 [RHEA:41884]
  octanoyl-[ACP] + malonyl-[ACP] + H(+) = 3-oxodecanoyl-[ACP] + holo-[ACP] + CO2 [RHEA:41852]
  butanoyl-[ACP] + malonyl-[ACP] + H(+) = 3-oxohexanoyl-[ACP] + holo-[ACP] + CO2 [RHEA:41820]
  a 2,3-saturated acyl-[ACP] + NADP(+) = a (2E)-enoyl-[ACP] + NADPH + H(+) [RHEA:22564]
  (3R)-hydroxyhexadecanoyl-[ACP] = (2E)-hexadecenoyl-[ACP] + H2O [RHEA:41908]
  3-oxohexanoyl-[ACP] + NADPH + H(+) = (3R)-hydroxyhexanoyl-[ACP] + NADP(+) [RHEA:41824]
  hexadecanoyl-[ACP] + malonyl-[ACP] + H(+) = 3-oxooctadecanoyl-[ACP] + holo-[ACP] + CO2 [RHEA:41916]
  (3R)-hydroxybutanoyl-[ACP] = (2E)-butenoyl-[ACP] + H2O [RHEA:41808]
  3-oxooctanoyl-[ACP] + NADPH + H(+) = (3R)-hydroxyoctanoyl-[ACP] + NADP(+) [RHEA:41840]
  (3R)-hydroxytetradecanoyl-[ACP] = (2E)-tetradecenoyl-[ACP] + H2O [RHEA:41892]
  (3R)-hydroxyhexanoyl-[ACP] = (2E)-hexenoyl-[ACP] + H2O [RHEA:41828]
  3-oxodecanoyl-[ACP] + NADPH + H(+) = (3R)-hydroxydecanoyl-[ACP] + NADP(+) [RHEA:41856]
  3-oxobutanoyl-[ACP] + NADPH + H(+) = (3R)-hydroxybutanoyl-[ACP] + NADP(+) [RHEA:41804]
  (3R)-hydroxyoctanoyl-[ACP] = (2E)-octenoyl-[ACP] + H2O [RHEA:41844]
  3-oxohexadecanoyl-[ACP] + NADPH + H(+) = (3R)-hydroxyhexadecanoyl-[ACP] + NADP(+) [RHEA:41904]
  (3R)-hydroxydodecanoyl-[ACP] = (2E)-dodecenoyl-[ACP] + H2O [RHEA:41876]
  (2E)-butenoyl-[ACP] + NADPH + H(+) = butanoyl-[ACP] + NADP(+) [RHEA:41812]
  (2E)-hexenoyl-[ACP] + NADPH + H(+) = hexanoyl-[ACP] + NADP(+) [RHEA:41832]
  (2E)-hexadecenoyl-[ACP] + NADPH + H(+) = hexadecanoyl-[ACP] + NADP(+) [RHEA:41912]
  hexadecanoyl-[ACP] + H2O = hexadecanoate + holo-[ACP] + H(+) [RHEA:41932]
  (2E)-tetradecenoyl-[ACP] + NADPH + H(+) = tetradecanoyl-[ACP] + NADP(+) [RHEA:41896]
  holo-[ACP] + acetyl-CoA = acetyl-[ACP] + CoA [RHEA:41788]
  3-oxooctadecanoyl-[ACP] + NADPH + H(+) = (3R)-hydroxyoctadecanoyl-[ACP] + NADP(+) [RHEA:41920]
  acetyl-[ACP] + malonyl-[ACP] + H(+) = 3-oxobutanoyl-[ACP] + holo-[ACP] + CO2 [RHEA:41800]
  3-oxotetradecanoyl-[ACP] + NADPH + H(+) = (3R)-hydroxytetradecanoyl-[ACP] + NADP(+) [RHEA:41888]
  (2E)-decenoyl-[ACP] + NADPH + H(+) = decanoyl-[ACP] + NADP(+) [RHEA:41864]
  (2E)-dodecenoyl-[ACP] + NADPH + H(+) = dodecanoyl-[ACP] + NADP(+) [RHEA:41880]
  tetradecanoyl-[ACP] + H2O = tetradecanoate + holo-[ACP] + H(+) [RHEA:30123]
  3-oxododecanoyl-[ACP] + NADPH + H(+) = (3R)-hydroxydodecanoyl-[ACP] + NADP(+) [RHEA:41872]
  (2E)-octenoyl-[ACP] + NADPH + H(+) = octanoyl-[ACP] + NADP(+) [RHEA:41848]
  (3R)-hydroxyoctadecanoyl-[ACP] = (2E)-octadecenoyl-[ACP] + H2O [RHEA:41924]
  (2E)-octadecenoyl-[ACP] + NADPH + H(+) = octadecanoyl-[ACP] + NADP(+) [RHEA:41928]
Member: [acyl-carrier-protein] S-malonyltransferase (EC 2.3.1.39). Genes: Mcat (TROMEL_R06395, A0A7L0E3V0), Dep5 (TROMEL_R01236, A0A7L0ECF1)
  holo-[ACP] + malonyl-CoA = malonyl-[ACP] + CoA [RHEA:41792]
Member: very-long-chain (3R)-3-hydroxyacyl-CoA dehydratase (EC 4.2.1.134). Genes: Hacd2 (TROMEL_R02007, A0A7L0DWK5), Hacd3 (TROMEL_R13859, A0A7L0E7M6), Hacd1 (TROMEL_R14312, A0A7L0EAW8), Hacd4 (TROMEL_R08610, A0A7L0EQ94)
  a very-long-chain (3R)-3-hydroxyacyl-CoA = a very-long-chain (2E)-enoyl-CoA + H2O [RHEA:45812]
  (3R)-hydroxyhexadecanoyl-CoA = (2E)-hexadecenoyl-CoA + H2O [RHEA:39159]
